A KEGG organism pathway
Organism: Streptomyces coralus (Prokaryotes > Bacteria > Actinomycetota > Streptomyces)
Genes are placed on KEGG's reference pathway by orthology. The organism may not use every step.

Reaction sequence 1 (genes listed for only part of it):
1) L-Tyrosine <=> 3-(4-Hydroxyphenyl)pyruvate. L-Tyrosine + 2-Oxoglutarate <=> 3-(4-Hydroxyphenyl)pyruvate + L-Glutamate (R00734, EC 2.6.1.1, 2.6.1.9). Catalysed by aspartate aminotransferase: QU709_16705; histidinol-phosphate aminotransferase: hisC (QU709_21280), QU709_32540, cobC (QU709_33925).
2) 3-(4-Hydroxyphenyl)pyruvate => Homogentisate. 3-(4-Hydroxyphenyl)pyruvate + Oxygen <=> Homogentisate + CO2 (R02521, EC 1.13.11.27). Catalysed by 4-hydroxyphenylpyruvate dioxygenase: hppD (QU709_26405).
3) Homogentisate => 4-Maleylacetoacetate. Homogentisate + Oxygen <=> 4-Maleylacetoacetate (R02519, EC 1.13.11.5). Catalysed by homogentisate 1,2-dioxygenase: hmgA (QU709_34825).
4) 4-Maleylacetoacetate => 4-Fumarylacetoacetate. Reaction R03181. No gene is listed for this step.
5) 4-Fumarylacetoacetate => Acetoacetate + Fumarate. Acetoacetate + Fumarate <=> 4-Fumarylacetoacetate + H2O (R01364, EC 3.7.1.2). Catalysed by fumarylacetoacetase: fahA (QU709_17035).

Reaction sequence 2 (genes listed for only part of it):
1) L-Tyrosine => 3,4-Dihydroxy-L-phenylalanine. L-Tyrosine + Oxygen <=> 3,4-Dihydroxy-L-phenylalanine + H2O (R00731, EC 1.14.18.1). Catalysed by tyrosinase: QU709_27720, QU709_43195.
2) 3,4-Dihydroxy-L-phenylalanine => Dopamine. 3,4-Dihydroxy-L-phenylalanine <=> Dopamine + CO2 (R02080, EC 4.1.1.28). Catalysed by aromatic-L-amino-acid/L-tryptophan decarboxylase: QU709_00110.
3) Dopamine => L-Noradrenaline. Reaction R02535. No gene is listed for this step.
4) L-Noradrenaline => L-Adrenaline. Reaction R02533. No gene is listed for this step.

Further reactions:
- 3,4-Dihydroxyphenylacetate <=> 2-Hydroxy-5-carboxymethylmuconate semialdehyde. 3,4-Dihydroxyphenylacetate + Oxygen <=> 2-Hydroxy-5-carboxymethylmuconate semialdehyde (R03303, EC 1.13.11.15). Catalysed by 3,4-dihydroxyphenylacetate 2,3-dioxygenase: QU709_02945.
- 5-Carboxymethyl-2-hydroxymuconate <=> 5-Carboxy-2-oxohept-3-enedioate (R04379, EC 5.3.3.10). Catalysed by 5-carboxymethyl-2-hydroxymuconate isomerase: QU709_31640.
- 5,6-Dihydroxyindole => Indole-5,6-quinone. 2 5,6-Dihydroxyindole + Oxygen <=> 2 Indole-5,6-quinone + 2 H2O (R04884, EC 1.14.18.1). Catalysed by tyrosinase: QU709_27720, QU709_43195.
- L-Tyrosine => Tyramine. L-Tyrosine <=> Tyramine + CO2 (R00736, EC 4.1.1.28). Catalysed by aromatic-L-amino-acid/L-tryptophan decarboxylase: QU709_00110.
- Tyramine => 4-Hydroxyphenylacetaldehyde. Tyramine + H2O + Oxygen <=> 4-Hydroxyphenylacetaldehyde + Ammonia + Hydrogen peroxide (R02382, EC 1.4.3.21, 1.4.3.4). Catalysed by monoamine oxidase: QU709_45910; primary-amine oxidase: QU709_08585.
- Maleylpyruvate <=> 3-Fumarylpyruvate (R03868, EC 5.2.1.4). Catalysed by maleylpyruvate isomerase: QU709_33225.
- 4-Hydroxyphenylacetaldehyde => 4-Hydroxyphenylethanol. 4-Hydroxyphenylethanol + NAD+ <=> 4-Hydroxyphenylacetaldehyde + NADH + H+ (R04304, EC 1.1.1.90). Catalysed by aryl-alcohol dehydrogenase: QU709_00950.
- L-Tyrosine => Dopaquinone. 3,4-Dihydroxy-L-phenylalanine + L-Tyrosine + Oxygen <=> Dopaquinone + 3,4-Dihydroxy-L-phenylalanine + H2O (R02078, EC 1.14.18.1). Catalysed by tyrosinase: QU709_27720, QU709_43195.
- L-Tyrosine <=> 3-(4-Hydroxyphenyl)pyruvate. L-Tyrosine + H2O + NAD+ <=> 3-(4-Hydroxyphenyl)pyruvate + Ammonia + NADH + H+ (R09830, EC 1.4.1.20). Catalysed by phenylalanine dehydrogenase: QU709_30935.
- Succinate semialdehyde => Succinate. Succinate semialdehyde + NAD+ + H2O <=> Succinate + NADH + H+ (R00713, EC 1.2.1.16). Catalysed by succinate-semialdehyde dehydrogenase / glutarate-semialdehyde dehydrogenase: QU709_16070, QU709_37885, QU709_41380, QU709_45400.
- Succinate semialdehyde => Succinate. Succinate semialdehyde + NADP+ + H2O <=> Succinate + NADPH + H+ (R00714, EC 1.2.1.16, 1.2.1.79). Catalysed by succinate-semialdehyde dehydrogenase / glutarate-semialdehyde dehydrogenase: QU709_16070, QU709_37885, QU709_41380, QU709_45400.
- Dopamine => 3,4-Dihydroxyphenylacetaldehyde. Dopamine + H2O + Oxygen <=> 3,4-Dihydroxyphenylacetaldehyde + Ammonia + Hydrogen peroxide (R04300, EC 1.4.3.21, 1.4.3.4). Catalysed by monoamine oxidase: QU709_45910; primary-amine oxidase: QU709_08585.
- 3-Methoxytyramine => 3-Methoxy-4-hydroxyphenylacetaldehyde. 3-Methoxytyramine + H2O + Oxygen <=> 3-Methoxy-4-hydroxyphenylacetaldehyde + Hydrogen peroxide + Ammonia (R04890, EC 1.4.3.4). Catalysed by monoamine oxidase: QU709_45910.
- L-Noradrenaline => 3,4-Dihydroxymandelaldehyde. L-Noradrenaline + H2O + Oxygen <=> 3,4-Dihydroxymandelaldehyde + Ammonia + Hydrogen peroxide (R02532, EC 1.4.3.4). Catalysed by monoamine oxidase: QU709_45910.
- L-Normetanephrine => 3-Methoxy-4-hydroxyphenylglycolaldehyde. L-Normetanephrine + H2O + Oxygen <=> 3-Methoxy-4-hydroxyphenylglycolaldehyde + Ammonia + Hydrogen peroxide (R04893, EC 1.4.3.4). Catalysed by monoamine oxidase: QU709_45910.
- L-Adrenaline => 3,4-Dihydroxymandelaldehyde. L-Adrenaline + H2O + Oxygen <=> 3,4-Dihydroxymandelaldehyde + Methylamine + Hydrogen peroxide (R02919, EC 1.4.3.4). Catalysed by monoamine oxidase: QU709_45910.
- L-Metanephrine => 3-Methoxy-4-hydroxyphenylglycolaldehyde. L-Metanephrine + H2O + Oxygen <=> 3-Methoxy-4-hydroxyphenylglycolaldehyde + Hydrogen peroxide + Methylamine (R04894, EC 1.4.3.4). Catalysed by monoamine oxidase: QU709_45910.
- 3,4-Dihydroxyphenylethyleneglycol <=> 3,4-Dihydroxymandelaldehyde. 3,4-Dihydroxyphenylethyleneglycol + NAD+ <=> 3,4-Dihydroxymandelaldehyde + NADH + H+ (R04880, EC 1.1.1.1). Catalysed by S-(hydroxymethyl)glutathione dehydrogenase / alcohol dehydrogenase: QU709_31060, QU709_34890; alcohol dehydrogenase, propanol-preferring: QU709_43175.

The pathway described above: Tyrosine metabolism - Streptomyces coralus
KEGG pathway scoa00350
Class: Metabolism > Amino acid metabolism
